L-kynurenine degradation in Absidia repens

Class: Amino-acid degradation. Proteins placed by automatic annotation (unreviewed entries).

Sub-pathway: L-alanine and anthranilate from L-kynurenine
Step 1 of 1: kynureninase (EC 3.7.1.3). Genes: BNA5 (BCR42DRAFT_428517, A0A1X2HZT0)
  L-kynurenine + H2O = anthranilate + L-alanine + H(+) [RHEA:16813]
  3-hydroxy-L-kynurenine + H2O = 3-hydroxyanthranilate + L-alanine + H(+) [RHEA:25143]
